Organism: Handroanthus impetiginosus. Proteins placed by automatic annotation (unreviewed entries).

Member: glucose-1-phosphate adenylyltransferase (EC 2.7.7.27). Genes: CDL12_28676 (A0A2G9G0I5), CDL12_15214 (A0A2G9H3U8), CDL12_10823 (A0A2G9HG72), CDL12_05620 (A0A2G9HW13), CDL12_01643 (A0A2G9I776)
  alpha-D-glucose 1-phosphate + ATP + H(+) = ADP-alpha-D-glucose + diphosphate [RHEA:12120]
Member: starch synthase (EC 2.4.1.21). Genes: CDL12_24598 (A0A2G9GC65), CDL12_22748 (A0A2G9GHG1), CDL12_18849 (A0A2G9GTG8), CDL12_18850 (A0A2G9GU88), CDL12_10883 (A0A2G9HGN8), CDL12_03840 (A0A2G9I115), CDL12_00120 (A0A2G9IBJ0)
  [(1->4)-alpha-D-glucosyl](n) + ADP-alpha-D-glucose = [(1->4)-alpha-D-glucosyl](n+1) + ADP + H(+) [RHEA:18189]
Other members. Genes: CDL12_27452 (A0A2G9G402), CDL12_25767 (A0A2G9G951), CDL12_17000 (A0A2G9GYT8), CDL12_10139 (A0A2G9HI36)

Pathway: starch biosynthesis (glycan biosynthesis) in Handroanthus impetiginosus.
